Fatty acids biosynthesis in Marvinbryantia formatexigens DSM 14469

Genome GCF_025148285.1 (Clostridia); 9 of 15 orthologous groups present.

- AccA, Acetyl-CoA carboxylase alpha subunit (COG0825; EC 6.4.1.2): NQ534_RS11330 (WP_006859830.1, 264 aa)
- AccB, Biotin carboxyl carrier protein (COG0511): NQ534_RS11310 (WP_006859826.1, 195 aa)
- AccC, Biotin carboxylase (COG0439; EC 6.3.4.14): NQ534_RS01460 (WP_006864102.1, 398 aa), NQ534_RS08530 (WP_040782006.1, 397 aa), NQ534_RS21145 (WP_040785298.1, 394 aa)
- AccD, Acetyl-CoA carboxylase beta subunit (COG0777; EC 6.4.1.2): NQ534_RS11325 (WP_006859829.1, 294 aa)
- FabD, Malonyl CoA-acyl carrier protein transacylase (COG0331; EC 2.3.1.39): NQ534_RS11295 (WP_006859823.1, 307 aa)
- FabG, 3-oxoacyl-[acyl-carrier-protein] reductase (COG1028; EC 1.1.1.100): NQ534_RS01175 (WP_006864040.1, 266 aa), NQ534_RS02800 (WP_006863513.1, 266 aa), NQ534_RS03705 (WP_006862220.1, 244 aa), NQ534_RS04540 (WP_006860890.1, 337 aa), NQ534_RS04760 (WP_006860839.1, 276 aa), NQ534_RS08055 (WP_040782053.1, 267 aa), NQ534_RS11300 (WP_006859824.1, 246 aa), NQ534_RS15285 (WP_006861687.1, 258 aa)
- FabA, 3-hydroxymyristoyl/3-hydroxydecanoyl-[acyl carrier protein] dehydratase (COG0764; EC 4.2.1.59): NQ534_RS11315 (WP_040781341.1, 140 aa)
- FabB, 3-oxoacyl-[acyl-carrier-protein] synthase (COG0304; EC 2.3.1.41): NQ534_RS11305 (WP_085986970.1, 411 aa)
- AcpP, Acyl carrier protein (COG0236): NQ534_RS05120 (WP_006862901.1, 78 aa), NQ534_RS07295 (WP_074680011.1, 981 aa), NQ534_RS11285 (WP_006859821.1, 77 aa), NQ534_RS18995 (WP_006861186.1, 76 aa)
Not found in this genome: FabH (COG0332), FabI (COG0623), PaaJ (COG0183), FadB (COG1250), CaiD (COG1024), CaiA (COG1960)
